Organism: Olea europaea var. sylvestris
Source: Oeuropaea_sylvestrisCyc enzyme list, placed on PMN pathways by enzyme name (computationally predicted pathway/genome database)

Reaction steps:
1. 2 raffinose => stachyose + sucrose (EC 2.4.1)
   enzyme: alpha-galactosidase, encoded by Oeu044160.2, Oeu006050.1, Oeu044041.2, Oeu057546.1, Oeu038384.1, Oeu061715.1, Oeu054422.1, Oeu004093.1
2. 2 stachyose => verbascose + raffinose (EC 2.4.1)
   enzyme: alpha-galactosidase, encoded by Oeu044160.2, Oeu006050.1, Oeu044041.2, Oeu057546.1, Oeu038384.1, Oeu061715.1, Oeu054422.1, Oeu004093.1
3. 2 verbascose => ajugose + stachyose (EC 2.4.1)
   enzyme: alpha-galactosidase, encoded by Oeu044160.2, Oeu006050.1, Oeu044041.2, Oeu057546.1, Oeu038384.1, Oeu061715.1, Oeu054422.1, Oeu004093.1

Genes (8): Oeu044160.2, Oeu006050.1, Oeu044041.2, Oeu057546.1, Oeu038384.1, Oeu061715.1, Oeu054422.1, Oeu004093.1

The pathway described above is: ajugose biosynthesis II (galactinol-independent)

Identifier: PWY-5343
Synonyms: verbascose biosynthesis II (galactinol-independent); ajugose biosynthesis II (via galactan:galactan galactosyltransferase)
Pathway class: Oligosaccharide Biosynthesis
Evidence in the reference record: computational

Summary (from the reference record of this pathway):
General Information: verbascose and ajugose are two members of the so-called 'raffinose series' of sucrosyl oligosaccharides (also known as raffinose family oligosaccharides, RFOs). Sucrosyl oligosaccharides represent a large portion of primary oligosaccharides in plants (defined as oligosaccharides synthesized by the action of a glycosyl transferase that mediates the transfer of a glycopyranosyl residue to either the glucopyranosyl or fructofuranosyl moiety of sucrose. They are differentiated from secondary oligosaccharides which are generated by the hydrolysis of higher oligosaccharides, polysaccharides or heterosides. For review, see ). Members of the raffinose series occur at least in traces in each plant family; it is one of the most widespread sucrosyl oligosaccharide series in flowering plants and might even be ubiquitous (see for review). This series comprises raffinose, stachyose, verbascose,ajugose (see also ajugose biosynthesis I (galactinol-dependent)) as well as several other compounds with a higher degree of polymerization (DP; the highest is a nonasaccharide; none of these higher-DP oligosaccharides in the series have not yet been named). The sugars of this series consist of α1,6-linked chains of D-galactose attached to the 6-glucosyl position of sucrose. They are synthesized in leaves, roots and tubers. Raffinose and stachyose are the two most commonly found oligosaccharides of this series (see stachyose biosynthesis). However, higher RFOs with DP are also found in certain species such as the frost-hardy Ajuga reptans, in which both short-chain and long-chain RFOs are present and have been speculated to act as antifreeze or antisalt agents [PMID 12232288, 12228647, 12223871, 10758476]. The biosynthesis of higher-DP RFOs appears to occurs via two routes: one is dependent on galactinol, and requires enzymes similar to that of the stachyose biosynthesis pathway, the other does not appear to require galactinol (this pathway). This latter route has been discovered recently [PMID 12232288, 12060258]. Enzymes of the pathway: A single enzyme has been described that can catalyze all the polymerization steps of this pathway. This enzyme, galactan:galactan galactosyltransferase, catalyzes the chain elongation of RFOs by transferring a terminal α-galactosyl residue from one RFO molecule to another instead of using galactinol as galactosyl donor [PMID 12060258, 15034167].
